Pathway: Riboflavin metabolism - Blautia massiliensis
KEGG pathway bmas00740
Organism: Blautia massiliensis (Prokaryotes > Bacteria > Clostridia > Blautia)
Genes are placed on KEGG's reference pathway by orthology. The organism may not use every step.
Class: Metabolism > Metabolism of cofactors and vitamins

## Riboflavin biosynthesis, plants and bacteria, GTP => riboflavin/FMN/FAD (module M00125, partly present)
1. GTP => 2,5-Diamino-6-(5-phospho-D-ribosylamino)pyrimidin-4(3H)-one. GTP + 4 H2O <=> Formate + 2,5-Diamino-6-(5-phospho-D-ribosylamino)pyrimidin-4(3H)-one + 2 Orthophosphate (R00425, EC 3.5.4.25). Catalysed by 3,4-dihydroxy 2-butanone 4-phosphate synthase / GTP cyclohydrolase II: LK422_10065.
2. 2,5-Diamino-6-(5-phospho-D-ribosylamino)pyrimidin-4(3H)-one => 5-Amino-6-(5'-phosphoribosylamino)uracil. 2,5-Diamino-6-(5-phospho-D-ribosylamino)pyrimidin-4(3H)-one + H2O <=> 5-Amino-6-(5'-phosphoribosylamino)uracil + Ammonia (R03459, EC 3.5.4.26). Catalysed by diaminohydroxyphosphoribosylaminopyrimidine deaminase / 5-amino-6-(5-phosphoribosylamino)uracil reductase: ribD (LK422_10075).
3. 5-Amino-6-(5'-phosphoribosylamino)uracil => 5-Amino-6-(5'-phospho-D-ribitylamino)uracil. 5-Amino-6-(5'-phospho-D-ribitylamino)uracil + NADP+ <=> 5-Amino-6-(5'-phosphoribosylamino)uracil + NADPH + H+ (R03458, EC 1.1.1.193). Catalysed by diaminohydroxyphosphoribosylaminopyrimidine deaminase / 5-amino-6-(5-phosphoribosylamino)uracil reductase: ribD.
4. 5-Amino-6-(5'-phospho-D-ribitylamino)uracil => 5-Amino-6-(1-D-ribitylamino)uracil. Reaction R07280. No gene is listed for this step.
5. New starting compound: D-Ribulose 5-phosphate => L-3,4-Dihydroxybutan-2-one 4-phosphate. D-Ribulose 5-phosphate <=> L-3,4-Dihydroxybutan-2-one 4-phosphate + Formate (R07281, EC 4.1.99.12). Catalysed by 3,4-dihydroxy 2-butanone 4-phosphate synthase / GTP cyclohydrolase II: LK422_10065.
6. 5-Amino-6-(1-D-ribitylamino)uracil + L-3,4-Dihydroxybutan-2-one 4-phosphate => 6,7-Dimethyl-8-(D-ribityl)lumazine. 5-Amino-6-(1-D-ribitylamino)uracil + L-3,4-Dihydroxybutan-2-one 4-phosphate <=> 6,7-Dimethyl-8-(D-ribityl)lumazine + 2 H2O + Orthophosphate (R04457, EC 2.5.1.78). Catalysed by 6,7-dimethyl-8-ribityllumazine synthase: ribE (LK422_10060).
7. 6,7-Dimethyl-8-(D-ribityl)lumazine => Riboflavin. 2 6,7-Dimethyl-8-(D-ribityl)lumazine <=> Riboflavin + 5-Amino-6-(1-D-ribitylamino)uracil (R00066, EC 2.5.1.9). Catalysed by riboflavin synthase: ribE (LK422_10070).
8. Riboflavin => FMN. ATP + Riboflavin <=> ADP + FMN (R00549, EC 2.7.1.26). Catalysed by riboflavin kinase / FMN adenylyltransferase: LK422_05395.
9. FMN => FAD. ATP + FMN <=> Diphosphate + FAD (R00161, EC 2.7.7.2). Catalysed by riboflavin kinase / FMN adenylyltransferase: LK422_05395.

## Further reactions
- Dimethylallyl phosphate + Reduced FMN => Prenylated FMNH2. Dimethylallyl phosphate + Reduced FMN <=> Prenylated FMNH2 + Orthophosphate (R11225, EC 2.5.1.129). Catalysed by flavin prenyltransferase: LK422_11065.
- Dimethylallyl diphosphate => Dimethylallyl phosphate. Dimethylallyl diphosphate + H2O <=> Dimethylallyl phosphate + Orthophosphate (R12896, EC 3.6.1.-). Catalysed by ADP-ribose diphosphatase: LK422_14825.
- Prenol => Dimethylallyl phosphate. Prenol + ATP <=> Dimethylallyl phosphate + ADP (R12897, EC 2.7.1.-). Catalysed by hydroxyethylthiazole kinase: LK422_15415.
